Pathway: Aminoacyl-tRNA biosynthesis - Gimesia alba
KEGG pathway gaz00970
Organism: Gimesia alba (Prokaryotes > Bacteria > Planctomycetota > Gimesia)
Derived from the reference map by orthology, which does not show that the pathway is active here.
Only part of this genome's gene assignments is listed here.
Class: Genetic Information Processing > Translation

[Reactions]
  L-Tyrosine => L-Tyrosyl-tRNA(Tyr). ATP + L-Tyrosine + tRNA(Tyr) <=> AMP + Diphosphate + L-Tyrosyl-tRNA(Tyr) (R02918, EC 6.1.1.1). Catalysed by tyrosyl-tRNA synthetase: tyrS (Pan241w_05900).
  L-Alanine => L-Alanyl-tRNA. ATP + L-Alanine + tRNA(Ala) <=> AMP + Diphosphate + L-Alanyl-tRNA (R03038, EC 6.1.1.7). Catalysed by alanyl-tRNA synthetase: alaS (Pan241w_13570).
  L-Arginine => L-Arginyl-tRNA(Arg). ATP + L-Arginine + tRNA(Arg) <=> AMP + Diphosphate + L-Arginyl-tRNA(Arg) (R03646, EC 6.1.1.19). Catalysed by arginyl-tRNA synthetase: argS (Pan241w_42870).
  L-Asparagine => L-Asparaginyl-tRNA(Asn). ATP + L-Asparagine + tRNA(Asn) <=> AMP + Diphosphate + L-Asparaginyl-tRNA(Asn) (R03648, EC 6.1.1.22). Catalysed by asparaginyl-tRNA synthetase: asnS (Pan241w_59000).
  L-Asparaginyl-tRNA(Asn) => L-Aspartyl-tRNA(Asn). L-Asparaginyl-tRNA(Asn) + L-Glutamate + Orthophosphate + ADP <=> L-Aspartyl-tRNA(Asn) + L-Glutamine + ATP + H2O (R04212, EC 6.3.5.6). Catalysed by aspartyl-tRNA(Asn)/glutamyl-tRNA(Gln) amidotransferase subunit A: gatA_1 (Pan241w_12780); aspartyl-tRNA(Asn)/glutamyl-tRNA(Gln) amidotransferase subunit B: gatB (Pan241w_12770); aspartyl-tRNA(Asn)/glutamyl-tRNA(Gln) amidotransferase subunit C: gatC (Pan241w_12790).
  L-Cysteine => L-Cysteinyl-tRNA(Cys). ATP + L-Cysteine + tRNA(Cys) <=> AMP + Diphosphate + L-Cysteinyl-tRNA(Cys) (R03650, EC 6.1.1.16). Catalysed by cysteinyl-tRNA synthetase: cysS (Pan241w_10450).
  L-Glutamine => Glutaminyl-tRNA. ATP + L-Glutamine + tRNA(Gln) <=> AMP + Diphosphate + Glutaminyl-tRNA (R03652, EC 6.1.1.18). Catalysed by glutaminyl-tRNA synthetase: glnS (Pan241w_10240).
  Glutaminyl-tRNA => L-Glutamyl-tRNA(Gln). Glutaminyl-tRNA + L-Glutamate + Orthophosphate + ADP <=> L-Glutamyl-tRNA(Gln) + L-Glutamine + ATP + H2O (R03905, EC 6.3.5.7). Catalysed by aspartyl-tRNA(Asn)/glutamyl-tRNA(Gln) amidotransferase subunit A: gatA_1; aspartyl-tRNA(Asn)/glutamyl-tRNA(Gln) amidotransferase subunit B: gatB; aspartyl-tRNA(Asn)/glutamyl-tRNA(Gln) amidotransferase subunit C: gatC.
  Glycine => Glycyl-tRNA(Gly). ATP + Glycine + tRNA(Gly) <=> AMP + Diphosphate + Glycyl-tRNA(Gly) (R03654, EC 6.1.1.14). Catalysed by glycyl-tRNA synthetase: glyQS (Pan241w_23210).
  L-Histidine => L-Histidyl-tRNA(His). ATP + L-Histidine + tRNA(His) <=> AMP + Diphosphate + L-Histidyl-tRNA(His) (R03655, EC 6.1.1.21). Catalysed by histidyl-tRNA synthetase: hisS (Pan241w_25500).
  L-Isoleucine => L-Isoleucyl-tRNA(Ile). ATP + L-Isoleucine + tRNA(Ile) <=> AMP + Diphosphate + L-Isoleucyl-tRNA(Ile) (R03656, EC 6.1.1.5). Catalysed by isoleucyl-tRNA synthetase: ileS (Pan241w_23540).
  L-Leucine => L-Leucyl-tRNA. ATP + L-Leucine + tRNA(Leu) <=> AMP + Diphosphate + L-Leucyl-tRNA (R03657, EC 6.1.1.4). Catalysed by leucyl-tRNA synthetase: leuS (Pan241w_04540).
  L-Lysine => L-Lysyl-tRNA. ATP + L-Lysine + tRNA(Lys) <=> AMP + Diphosphate + L-Lysyl-tRNA (R03658, EC 6.1.1.6). Catalysed by lysyl-tRNA synthetase, class II: lysS (Pan241w_02640).
  L-Methionine => L-Methionyl-tRNA. ATP + L-Methionine + tRNA(Met) <=> AMP + Diphosphate + L-Methionyl-tRNA (R03659, EC 6.1.1.10). Catalysed by methionyl-tRNA synthetase: metG (Pan241w_57720).
  L-Methionyl-tRNA + 10-Formyltetrahydrofolate <=> Tetrahydrofolate + N-Formylmethionyl-tRNA (R03940, EC 2.1.2.9). Catalysed by methionyl-tRNA formyltransferase: fmt_2 (Pan241w_49880).
  L-Phenylalanine => L-Phenylalanyl-tRNA(Phe). ATP + L-Phenylalanine + tRNA(Phe) <=> AMP + Diphosphate + L-Phenylalanyl-tRNA(Phe) (R03660, EC 6.1.1.20). Catalysed by phenylalanyl-tRNA synthetase alpha chain: pheS (Pan241w_16810); phenylalanyl-tRNA synthetase beta chain: pheT (Pan241w_16820).
  L-Proline => L-Prolyl-tRNA(Pro). ATP + L-Proline + tRNA(Pro) <=> AMP + Diphosphate + L-Prolyl-tRNA(Pro) (R03661, EC 6.1.1.15). Catalysed by prolyl-tRNA synthetase: proS (Pan241w_13720).
  L-Serine => L-Seryl-tRNA(Ser). ATP + L-Serine + tRNA(Ser) <=> AMP + Diphosphate + L-Seryl-tRNA(Ser) (R03662, EC 6.1.1.11). Catalysed by seryl-tRNA synthetase: serS (Pan241w_47490).
  L-Threonine => L-Threonyl-tRNA(Thr). ATP + L-Threonine + tRNA(Thr) <=> AMP + Diphosphate + L-Threonyl-tRNA(Thr) (R03663, EC 6.1.1.3). Catalysed by threonyl-tRNA synthetase: thrS (Pan241w_42580).
  L-Tryptophan => L-Tryptophanyl-tRNA(Trp). ATP + L-Tryptophan + tRNA(Trp) <=> AMP + Diphosphate + L-Tryptophanyl-tRNA(Trp) (R03664, EC 6.1.1.2). Catalysed by tryptophanyl-tRNA synthetase: trpS (Pan241w_40680).
  L-Valine => L-Valyl-tRNA(Val). ATP + L-Valine + tRNA(Val) <=> AMP + Diphosphate + L-Valyl-tRNA(Val) (R03665, EC 6.1.1.9). Catalysed by valyl-tRNA synthetase: valS (Pan241w_21250).
  L-Aspartate => L-Aspartyl-tRNA(Asp). tRNA(Asp) + L-Aspartate + ATP <=> L-Aspartyl-tRNA(Asp) + Diphosphate + AMP (R05577, EC 6.1.1.12). Catalysed by aspartyl-tRNA synthetase: aspS (Pan241w_01490).
  L-Serine => L-Seryl-tRNA(Sec). ATP + L-Serine + tRNA(Sec) <=> AMP + Diphosphate + L-Seryl-tRNA(Sec) (R08218, EC 6.1.1.11). Catalysed by seryl-tRNA synthetase: serS.

[Other genes on the map]
  Pan241w_46100: tRNA-Asn [K14220]
  Pan241w_48340: tRNA-Asp [K14221]
